# ATP-dependent chromatin remodeling - Quercus lobata (valley oak)
KEGG pathway qlo03082
Organism: Quercus lobata (valley oak) (Eukaryotes > Plants > Eudicots > Beech family)
Projected from a reference pathway through KEGG orthologs, so not all of it need apply to this organism.
Only part of this genome's gene assignments is listed here.
Class: Genetic Information Processing > Chromosome

## Genes
* NF-YB11 (115979216): DNA polymerase epsilon subunit 3 [K02326; EC 2.7.7.7]
* 115955508: ruvB-like protein 1 isoform X1 [K04499; EC 5.6.2.4]
* 115969346: ruvB-like protein 1 [K04499; EC 5.6.2.4]
* 115978945: LOW QUALITY PROTEIN: ruvB-like protein 1 [K04499; EC 5.6.2.4]
* 115955684: ubiquitin carboxyl-terminal hydrolase 2-like [K05610; EC 3.4.19.12]
* 115969048: ubiquitin carboxyl-terminal hydrolase 2-like [K05610; EC 3.4.19.12]
* 115992134: ubiquitin carboxyl-terminal hydrolase 2-like isoform X1 [K05610; EC 3.4.19.12]
* HDA6 (115964008): histone deacetylase 6 [K06067; EC 3.5.1.98]
* 115968542: histone deacetylase 19 [K06067; EC 3.5.1.98]
* 115974747: histone deacetylase 19-like [K06067; EC 3.5.1.98]
* HDA9 (115979871): histone deacetylase 9 [K06067; EC 3.5.1.98]
* 115950937: transformation/transcription domain-associated protein [K08874]
* 115968876: WD-40 repeat-containing protein MSI3-like [K10752]
* 115976106: WD-40 repeat-containing protein MSI4-like [K10752]
* 115992760: WD-40 repeat-containing protein MSI4-like [K10752]
* 115950670: probable histone H2A.1 [K11251]
* 115988697: probable histone H2A.1 [K11251]
* 115992599: histone H2A [K11251]
* 115991734: enhancer of polycomb-like protein [K11322]
* 115970013: DNA methyltransferase 1-associated protein 1 [K11324]
* 115994764: ruvB-like 2 [K11338; EC 5.6.2.3]
* 115974121: protein MRG2-like isoform X1 [K11339]
* ARP4 (115964134): actin-like protein 6A [K11340]
* 115967465: transcription initiation factor TFIID subunit 14b isoform X1 [K11341]
* 115959246: chromatin modification-related protein MEAF6-like [K11344]
* BRM (115986593): SWI/SNF-related matrix-associated actin-dependent regulator of chromatin subfamily A member 2/4 [K11647; EC 5.6.2.-]
* BSH (115994954): SWI/SNF-related matrix-associated actin-dependent regulator of chromatin subfamily B member 1 [K11648]
* CHC1 (115976450): SWI/SNF complex component SNF12 homolog [K11650]
* 115994783: SWI/SNF-related matrix-associated actin-dependent regulator of chromatin subfamily A member 5 [K11654; EC 5.6.2.-]
* PIE1 (115954028): helicase SRCAP/SWR1 [K11661; EC 5.6.2.-]
* ARP6 (115977088): actin-related protein 6 [K11662]
* SEF (115985018): zinc finger HIT domain-containing protein 1 [K11663]
* SWC2 (115960657): vacuolar protein sorting-associated protein 72 [K11664]
* INO80 (115953143): chromatin-remodeling ATPase INO80 [K11665; EC 5.6.2.-]
* 115988496: nuclear factor related to kappa-B-binding protein [K11671]
* ARP5 (115954852): actin-related protein 5 [K11672]
* ARP9 (115994857): actin-related protein 8 [K11673]
* 115951259: uncharacterized protein LOC115951259 [K22184]
* 115954867: uncharacterized protein LOC115954867 [K22184]
